Pathway: Two-component system - Dorea longicatena
KEGG pathway dlo02020
Organism: Dorea longicatena (Prokaryotes > Bacteria > Clostridia > Dorea)
Projected from a reference pathway through KEGG orthologs, so not all of it need apply to this organism.
Class: Environmental Information Processing > Signal transduction

Two-component signal transduction systems enable bacteria to sense, respond, and adapt to changes in their environment or in their intracellular state. Each two-component system consists of a sensor protein-histidine kinase (HK) and a response regulator (RR). In the prototypical two-component pathway, the sensor HK phosphorylates its own conserved His residue in response to a signal(s) in the environment. Subsequently, the phosphoryl group of HK is transferred onto a specific Asp residue on the RR. The activated RR can then effect changes in cellular physiology, often by regulating gene expression. Two-component pathways thus often enable cells to sense and respond to stimuli by inducing changes in transcription.

[Interactions and regulation (reference wiring, genes placed by orthology)]
* Bacitracin is linked to the complex of K5I24_02455 [braE] + K5I24_02460 [braD] (relation type not given).
* K5I24_13160 [vanSB] activates vanR/K5I24_13155 [vanRB] by phosphorylation.
* K5I24_11630 [nisK]/K5I24_16565 [nisK] activates K5I24_11625 [nisR]/K5I24_16560 [nisR] by phosphorylation.
* K5I24_11625 [nisR]/K5I24_16560 [nisR] induces expression of K5I24_11630 [nisK]/K5I24_16565 [nisK], K5I24_11625 [nisR]/K5I24_16560 [nisR], K5I24_11610 [nisF], K5I24_11615 [nisE] and K5I24_11620 [nisG].
* K5I24_07655 [yesM]/K5I24_14240 [yesM] activates K5I24_06320 [yesN] group (K5I24_06320 [yesN], K5I24_07660 [yesN], K5I24_08645 [yesN], K5I24_14245 [yesN]) by phosphorylation.
* K5I24_02455 [braE] activates K5I24_02465 [braS].
* K5I24_02465 [braS] activates K5I24_02470 [braR] by phosphorylation.
* K5I24_02470 [braR] induces expression of K5I24_02460 [braD] and K5I24_02455 [braE].

[Genes]
* K5I24_13965: response regulator transcription factor [K07658]
* K5I24_11825: phosphate ABC transporter substrate-binding protein [K02040]
* K5I24_13940: substrate-binding domain-containing protein [K02040]
* K5I24_03550: trypsin-like peptidase domain-containing protein [K04771; EC 3.4.21.107]
* K5I24_14045: response regulator transcription factor [K07667]
* K5I24_15735: response regulator transcription factor [K07775]
* dnaA (K5I24_09755): chromosomal replication initiator protein DnaA [K02313]
* K5I24_02455: ABC transporter permease [K19084]
* K5I24_02460: ABC transporter ATP-binding protein [K19083]
* K5I24_02465: sensor histidine kinase [K19081; EC 2.7.13.3]
* K5I24_02470: response regulator transcription factor [K19082]
* K5I24_01755: hypothetical protein [K11636]
* K5I24_13160: HAMP domain-containing histidine kinase [K18345; EC 2.7.13.3]
* K5I24_13155: response regulator transcription factor [K18344]
* vanR (K5I24_09375): VanR-ABDEGLN family response regulator transcription factor [K18349]
* K5I24_11630: HAMP domain-containing histidine kinase [K20487; EC 2.7.13.3]
* K5I24_16565: HAMP domain-containing histidine kinase [K20487; EC 2.7.13.3]
* K5I24_11625: response regulator transcription factor [K20488]
* K5I24_16560: response regulator transcription factor [K20488]
* K5I24_11610: lantibiotic protection ABC transporter ATP-binding protein [K20490]
* K5I24_11615: lantibiotic immunity ABC transporter MutE/EpiE family permease subunit [K20491]
* K5I24_11620: lantibiotic immunity ABC transporter MutG family permease subunit [K20492]
* spo0A (K5I24_01110): sporulation transcription factor Spo0A [K07699]
* citC (K5I24_11925): [citrate (pro-3S)-lyase] ligase [K01910; EC 6.2.1.22]
* citX (K5I24_11915): citrate lyase holo-[acyl-carrier protein] synthase [K05964; EC 2.7.7.61]
* K5I24_16205: NADP-dependent malic enzyme [K00027; EC 1.1.1.38]
* K5I24_08390: accessory gene regulator B family protein [K07813]
* K5I24_12860: accessory gene regulator B family protein [K07813]
* K5I24_08395: cyclic lactone autoinducer peptide [K07800]
* K5I24_13140: cyclic lactone autoinducer peptide [K07800]
* K5I24_14350: MFS transporter [K08177]
* K5I24_10505: hypothetical protein [K02651]
* K5I24_10490: CpaF family protein [K02283; EC 7.4.2.8]
* K5I24_10495: type II secretion system F family protein [K12510]
* K5I24_10500: type II secretion system F family protein [K12511]
* K5I24_15695: P-II family nitrogen regulator [K04751]
* K5I24_12265: glutamine synthetase III [K01915; EC 6.3.1.2]
* glnA (K5I24_14060): type I glutamate--ammonia ligase [K01915; EC 6.3.1.2]
* K5I24_07655: sensor histidine kinase [K07718; EC 2.7.13.3]
* K5I24_14240: sensor histidine kinase [K07718; EC 2.7.13.3]
* K5I24_06320: response regulator [K07720]
* K5I24_07660: response regulator [K07720]
* K5I24_08645: response regulator [K07720]
* K5I24_14245: response regulator [K07720]
* K5I24_13630: low molecular weight phosphotyrosine protein phosphatase [K25307; EC 3.1.3.48]
